Carbohydrate-active enzymes of one genome, by CAZy family (locus or protein name [GenBank protein]).
Glycoside Hydrolases (GH) in 17 proteins; GlycosylTransferases (GT) in 28 proteins; Carbohydrate Esterases (CE) in 4 proteins; Carbohydrate-Binding Modules (CBM) in 2 proteins

GH1
  CRES_2086 (fragment) [AEI10439.1]
GH3
  CRES_0573 [AEI08934.1]
GH13
  CRES_0821 (TreY) [AEI09177.1]
  CRES_1407 (GlgE) [AEI09762.1]
  CRES_0816 (TreZ) (fragment) [AEI09172.1]
GH25
  CRES_0490 [AEI08853.1]
GH32
  CRES_1460 (ScrB) [AEI09814.1]
GH65
  CRES_1976 [AEI10329.1]
GH76
  CRES_0287 [AEI08650.1]
GH77
  CRES_0673 (MalQ) [AEI09030.1]
GH183
  CRES_0921 [AEI09277.1]
GHnc
  CRES_1618 [AEI09971.1]
  CRES_1646 (RpfB) [AEI09999.1]
  CRES_0056 (RpfA) [AEI08419.1]
  CRES_0326 [AEI08689.1]
GT2
  CRES_0527 (GlfT) [AEI08890.1]
  CRES_0584 [AEI08945.1]
  CRES_1014 (Ppm1) [AEI09370.1]
  CRES_1987 [AEI10340.1]
  CRES_1988 [AEI10341.1]
  CRES_2108 [AEI10461.1]
  CRES_0590 [AEI08951.1]
  CRES_0591 [AEI08952.1]
  CRES_1734 (fragment) [AEI10086.1]
GT2+GT2
  CRES_0589 [AEI08950.1]
GT4
  CRES_0565 [AEI08927.1]
  CRES_0582 [AEI08943.1]
  CRES_0768 (Pimb1) [AEI09124.1]
  CRES_1144 (PimA) [AEI09499.1]
  CRES_1459 (GlgA) [AEI09813.1]
  CRES_1919 (Pimb2) [AEI10272.1]
  CRES_1964 (MshA) [AEI10317.1]
GT20
  CRES_0242 (OtsA) [AEI08605.1]
GT28
  CRES_0794 (MurG) [AEI09150.1]
GT39
  CRES_1653 [AEI10006.1]
GT51
  CRES_2033 (Pbp1B) [AEI10386.1]
  CRES_2137 [AEI10490.1]
GT53
  CRES_0491 (EmbC) [AEI08854.1]
GT85
  CRES_0492 (AftA) [AEI08855.1]
GT87
  CRES_0458 [AEI08821.1]
  CRES_1326 [AEI09682.1]
GT119
  CRES_0793 (FtsW) [AEI09149.1]
  CRES_0043 (RodA) [AEI08406.1]
CE1
  CRES_0530 (CmtB) [AEI08893.1]
  CRES_0532 (CmtC) [AEI08894.1]
CE14
  CRES_1472 (MshB) [AEI09826.1]
  CRES_1606 (McA) [AEI09959.1]
CBM48+GH13
  CRES_0824 (GlgX) [AEI09180.1]
  CRES_1408 (GlgB) [AEI09763.1]

Together, these records describe Corynebacterium resistens DSM 45100.